Organism: Citrus clementina
Source: MapMan bin assignment (PLAZA 5.0)

Genes assigned to this bin (2):
- LOC18035042 (proteasome subunit alpha type-7)
- LOC18037682 (proteasome subunit alpha type-7)

MapMan bin: Protein homeostasis > ubiquitin-proteasome system > 26S proteasome > 20S core particle > alpha-type components > component alpha type-4
Identifier: 19.2.5.1.1.4
Parent bin: Protein homeostasis > ubiquitin-proteasome system > 26S proteasome > 20S core particle > alpha-type components
